Protein modification > phosphorylation > protein serine/threonine phosphatase superfamily > PPP Fe-Zn-dependent phosphatase families
Tripterygium wilfordii, MapMan bin assignment (PLAZA 5.0)

Identifier: 18.4.25.1
Parent bin: Protein modification > phosphorylation > protein serine/threonine phosphatase superfamily
Child terms with annotated genes: Protein modification > phosphorylation > protein serine/threonine phosphatase superfamily > PPP Fe-Zn-dependent phosphatase families > PP1-class phosphatase (8); Protein modification > phosphorylation > protein serine/threonine phosphatase superfamily > PPP Fe-Zn-dependent phosphatase families > PP2A-class  phosphatase complexes (38); Protein modification > phosphorylation > protein serine/threonine phosphatase superfamily > PPP Fe-Zn-dependent phosphatase families > PP4-class phosphatase complex (4); Protein modification > phosphorylation > protein serine/threonine phosphatase superfamily > PPP Fe-Zn-dependent phosphatase families > PP5-class phosphatase (1); Protein modification > phosphorylation > protein serine/threonine phosphatase superfamily > PPP Fe-Zn-dependent phosphatase families > PP6-class phosphatase (2); Protein modification > phosphorylation > protein serine/threonine phosphatase superfamily > PPP Fe-Zn-dependent phosphatase families > PP7-class phosphatase (1); Protein modification > phosphorylation > protein serine/threonine phosphatase superfamily > PPP Fe-Zn-dependent phosphatase families > PPKL-class phosphatase (BSU/BSL) (3); Protein modification > phosphorylation > protein serine/threonine phosphatase superfamily > PPP Fe-Zn-dependent phosphatase families > Shewanella-like phosphatase (SLP) (4)

Protein modification > phosphorylation > protein serine/threonine phosphatase superfamily > PPP Fe-Zn-dependent phosphatase families > PP1-class phosphatase (8):
- TWI63G0092
- TWI36G0532
- TWI73G0802
- TWI79G0164
- TWI56G0644
- TWI77G0107
- TWI09G0884
- TWI38G1658

Protein modification > phosphorylation > protein serine/threonine phosphatase superfamily > PPP Fe-Zn-dependent phosphatase families > PP2A-class  phosphatase complexes (38):
TWI09G1039, TWI09G1100, TWI15G0764, TWI18G0342, TWI18G0652, TWI18G0822, TWI18G1042, TWI18G1298, TWI31G0283, TWI31G0576, TWI32G0539, TWI32G1147, TWI32G1361, TWI34G0565, TWI34G1078, TWI34G1104, TWI34G1456, TWI34G1921, TWI34G1990, TWI36G1464, TWI36G1642, TWI39G1047, TWI53G0054, TWI53G1162, TWI53G1348,
TWI56G0911, TWI63G0221, TWI63G0818, TWI63G1248, TWI73G0157, TWI74G1285, TWI75G0463, TWI75G0702, TWI75G1189, TWI77G0790, TWI79G0703, TWI79G0760, TWI81G0648

Protein modification > phosphorylation > protein serine/threonine phosphatase superfamily > PPP Fe-Zn-dependent phosphatase families > PP4-class phosphatase complex (4):
- TWI09G0948
- TWI38G0846
- TWI53G0399
- TWI73G1014

Protein modification > phosphorylation > protein serine/threonine phosphatase superfamily > PPP Fe-Zn-dependent phosphatase families > PP5-class phosphatase (1):
TWI59G1105

Protein modification > phosphorylation > protein serine/threonine phosphatase superfamily > PPP Fe-Zn-dependent phosphatase families > PP6-class phosphatase (2):
TWI77G0899, TWI74G0787

Protein modification > phosphorylation > protein serine/threonine phosphatase superfamily > PPP Fe-Zn-dependent phosphatase families > PP7-class phosphatase (1):
- TWI53G0283

Protein modification > phosphorylation > protein serine/threonine phosphatase superfamily > PPP Fe-Zn-dependent phosphatase families > PPKL-class phosphatase (BSU/BSL) (3):
TWI14G0823, TWI23G0298, TWI31G0954

Protein modification > phosphorylation > protein serine/threonine phosphatase superfamily > PPP Fe-Zn-dependent phosphatase families > Shewanella-like phosphatase (SLP) (4):
- TWI15G0988
- TWI31G1024
- TWI63G0944
- TWI63G0091
